Organism: Deinococcus radiodurans R1 ATCC 13939 DSM 20539, genome GCF_000008565.1 (Deinococcota); 5 of 8 orthologous groups of one pathway present.

- UbiE, Ubiquinone/menaquinone biosynthesis C-methylase UbiE/MenG (COG2226): DR_RS00140 (WP_010886674.1, 269 aa), DR_RS01845 (WP_227085982.1, 240 aa), DR_RS05595 (WP_010887728.1, 251 aa), DR_RS05675 (WP_010887744.1, 258 aa), DR_RS11690 (WP_010888902.1, 253 aa), DR_RS12380 (WP_010889031.1, 241 aa), DR_RS13185 (WP_010889187.1, 206 aa), DR_RS13500 (WP_010889246.1, 253 aa)
- CypX, Cytochrome P450 (COG2124; EC 1.14.14.46): DR_RS08800 (WP_010888358.1, 445 aa), DR_RS12720 (WP_010889098.1, 381 aa), DR_RS13060 (WP_010889163.1, 409 aa), DR_RS14530 (WP_234944704.1, 318 aa), DR_RS17000 (WP_234944705.1, 101 aa)
- BioF, 7-keto-8-aminopelargonate synthetase (COG0156; EC 2.3.1.47): DR_RS12070 (WP_051618850.1, 404 aa)
- BioA, Adenosylmethionine-8-amino-7-oxononanoate aminotransferase (COG0161; EC 2.6.1.62): DR_RS14205 (WP_010889381.1, 430 aa)
- BirA2, Biotin-protein ligase (COG0340; EC 6.3.4.15): DR_RS12035 (WP_028328034.1, 306 aa)
Not found in this genome: BioW (COG1424), BioD (COG0132), BioB (COG0502)

Pathway or system: Biotin biosynthesis.
